Organism: Fukomys damarensis. Proteins placed by automatic annotation (unreviewed entries).

Member: diacylglycerol kinase (ATP) (EC 2.7.1.107). Genes: H920_17065 (A0A091CQU0), H920_10767 (A0A091DYI4)
  a 1,2-diacyl-sn-glycerol + ATP = a 1,2-diacyl-sn-glycero-3-phosphate + ADP + H(+) [RHEA:10272]
  1,2-di-(9Z-octadecenoyl)-sn-glycerol + ATP = 1,2-di-(9Z-octadecenoyl)-sn-glycero-3-phosphate + ADP + H(+) [RHEA:40327]
Member: diacylglycerol kinase (ATP) (EC 2.7.1.107); alkylglycerol kinase (EC 2.7.1.93). Genes: H920_12823 (A0A091D3W4)
  a 1,2-diacyl-sn-glycerol + ATP = a 1,2-diacyl-sn-glycero-3-phosphate + ADP + H(+) [RHEA:10272]
  1,2-di-(9Z-octadecenoyl)-sn-glycerol + ATP = 1,2-di-(9Z-octadecenoyl)-sn-glycero-3-phosphate + ADP + H(+) [RHEA:40327]
  1-octadecanoyl-2-(5Z,8Z,11Z,14Z-eicosatetraenoyl)-sn-glycerol + ATP = 1-octadecanoyl-2-(5Z,8Z,11Z,14Z-eicosatetraenoyl)-sn-glycero-3-phosphate + ADP + H(+) [RHEA:40323]
  a 1-O-alkyl-sn-glycerol + ATP = a 1-O-alkyl-sn-glycero-3-phosphate + ADP + H(+) [RHEA:16937]
  1-O-hexadecyl-2-acetyl-sn-glycerol + ATP = 1-O-hexadecyl-2-acetyl-sn-glycero-3-phosphate + ADP + H(+) [RHEA:41676]
  1-O-alkyl-2-acyl-sn-glycerol + ATP = 1-O-alkyl-2-acyl-sn-glycero-3-phosphate + ADP + H(+) [RHEA:44072]
  1-O-hexadecyl-sn-glycerol + ATP = 1-O-hexadecyl-sn-glycero-3-phosphate + ADP + H(+) [RHEA:41672]
Member: diacylglycerol kinase (ATP) (EC 2.7.1.107). Genes: H920_08492 (A0A091DIQ0)
  a 1,2-diacyl-sn-glycerol + ATP = a 1,2-diacyl-sn-glycero-3-phosphate + ADP + H(+) [RHEA:10272]
  1,2-di-(9Z-octadecenoyl)-sn-glycerol + ATP = 1,2-di-(9Z-octadecenoyl)-sn-glycero-3-phosphate + ADP + H(+) [RHEA:40327]
  1-octadecanoyl-2-(5Z,8Z,11Z,14Z-eicosatetraenoyl)-sn-glycerol + ATP = 1-octadecanoyl-2-(5Z,8Z,11Z,14Z-eicosatetraenoyl)-sn-glycero-3-phosphate + ADP + H(+) [RHEA:40323]
  1-octadecanoyl-2-(9Z,12Z)-octadecadienoyl-sn-glycerol + ATP = 1-octadecanoyl-2-(9Z,12Z-octadecadienoyl)-sn-glycero-3-phosphate + ADP + H(+) [RHEA:40339]
Member: diacylglycerol kinase (ATP) (EC 2.7.1.107). Genes: H920_03698 (A0A091EHN8)
  a 1,2-diacyl-sn-glycerol + ATP = a 1,2-diacyl-sn-glycero-3-phosphate + ADP + H(+) [RHEA:10272]
  1,2-di-(9Z-octadecenoyl)-sn-glycerol + ATP = 1,2-di-(9Z-octadecenoyl)-sn-glycero-3-phosphate + ADP + H(+) [RHEA:40327]
  1-octadecanoyl-2-(5Z,8Z,11Z,14Z-eicosatetraenoyl)-sn-glycerol + ATP = 1-octadecanoyl-2-(5Z,8Z,11Z,14Z-eicosatetraenoyl)-sn-glycero-3-phosphate + ADP + H(+) [RHEA:40323]
  1-octadecanoyl-2-(9Z,12Z)-octadecadienoyl-sn-glycerol + ATP = 1-octadecanoyl-2-(9Z,12Z-octadecadienoyl)-sn-glycero-3-phosphate + ADP + H(+) [RHEA:40339]
  1-hexadecanoyl-2-(5Z,8Z,11Z,14Z-eicosatetraenoyl)-sn-glycerol + ATP = 1-hexadecanoyl-2-(5Z,8Z,11Z,14Z-eicosatetraenoyl)-sn-glycero-3-phosphate + ADP + H(+) [RHEA:40335]
  1-eicosanoyl-2-(5Z,8Z,11Z,14Z)-eicosatetraenoyl-sn-glycerol + ATP = 1-eicosanoyl-2-(5Z,8Z,11Z,14Z)-eicosatetraenoyl-sn-glycero-3-phosphate + ADP + H(+) [RHEA:40331]
  1,2-di-(5Z,8Z,11Z,14Z)-eicosatetraenoyl-sn-glycerol + ATP = 1,2-di-(5Z,8Z,11Z,14Z)-eicosatetraenoyl-sn-glycero-3-phosphate + ADP + H(+) [RHEA:40351]
  1,2-di-(9Z,12Z-octadecadienoyl)-sn-glycerol + ATP = 1,2-di-(9Z,12Z-octadecadienoyl)-sn-glycero-3-phosphate + ADP + H(+) [RHEA:40355]
Member: diacylglycerol kinase (ATP) (EC 2.7.1.107). Genes: H920_05372 (A0A091DM44)
  a 1,2-diacyl-sn-glycerol + ATP = a 1,2-diacyl-sn-glycero-3-phosphate + ADP + H(+) [RHEA:10272]
  1,2-di-(9Z-octadecenoyl)-sn-glycerol + ATP = 1,2-di-(9Z-octadecenoyl)-sn-glycero-3-phosphate + ADP + H(+) [RHEA:40327]
  1-octadecanoyl-2-(5Z,8Z,11Z,14Z-eicosatetraenoyl)-sn-glycerol + ATP = 1-octadecanoyl-2-(5Z,8Z,11Z,14Z-eicosatetraenoyl)-sn-glycero-3-phosphate + ADP + H(+) [RHEA:40323]
  1,2-didecanoyl-sn-glycerol + ATP = 1,2-didecanoyl-sn-glycero-3-phosphate + ADP + H(+) [RHEA:43428]
  1-octadecanoyl-2-(9Z,12Z)-octadecadienoyl-sn-glycerol + ATP = 1-octadecanoyl-2-(9Z,12Z-octadecadienoyl)-sn-glycero-3-phosphate + ADP + H(+) [RHEA:40339]
Member: diacylglycerol kinase (ATP) (EC 2.7.1.107); alkylglycerol kinase (EC 2.7.1.93). Genes: H920_14071 (A0A091D319)
  a 1,2-diacyl-sn-glycerol + ATP = a 1,2-diacyl-sn-glycero-3-phosphate + ADP + H(+) [RHEA:10272]
  1,2-di-(9Z-octadecenoyl)-sn-glycerol + ATP = 1,2-di-(9Z-octadecenoyl)-sn-glycero-3-phosphate + ADP + H(+) [RHEA:40327]
  1-octadecanoyl-2-(5Z,8Z,11Z,14Z-eicosatetraenoyl)-sn-glycerol + ATP = 1-octadecanoyl-2-(5Z,8Z,11Z,14Z-eicosatetraenoyl)-sn-glycero-3-phosphate + ADP + H(+) [RHEA:40323]
  1,2-didecanoyl-sn-glycerol + ATP = 1,2-didecanoyl-sn-glycero-3-phosphate + ADP + H(+) [RHEA:43428]
  1-O-hexadecyl-sn-glycerol + ATP = 1-O-hexadecyl-sn-glycero-3-phosphate + ADP + H(+) [RHEA:41672]
  1-O-hexadecyl-2-acetyl-sn-glycerol + ATP = 1-O-hexadecyl-2-acetyl-sn-glycero-3-phosphate + ADP + H(+) [RHEA:41676]
  a 1-O-alkyl-sn-glycerol + ATP = a 1-O-alkyl-sn-glycero-3-phosphate + ADP + H(+) [RHEA:16937]
  1-O-alkyl-2-acyl-sn-glycerol + ATP = 1-O-alkyl-2-acyl-sn-glycero-3-phosphate + ADP + H(+) [RHEA:44072]
  1-O-hexadecyl-2-(9Z-octadecenoyl)-sn-glycerol + ATP = 1-O-hexadecyl-2-(9Z-octadecenoyl)-sn-glycero-3-phosphate + ADP + H(+) [RHEA:40407]
  1-O-hexadecyl-2-(5Z,8Z,11Z,14Z-eicosatetraenoyl)-sn-glycerol + ATP = 1-O-hexadecyl-2-(5Z,8Z,11Z,14Z-eicosatetraenoyl)-sn-glycero-3-phosphate + ADP + H(+) [RHEA:40403]
  1-hexadecanoyl-2-(9Z-octadecenoyl)-sn-glycerol + ATP = 1-hexadecanoyl-2-(9Z-octadecenoyl)-sn-glycero-3-phosphate + ADP + H(+) [RHEA:43416]
  2-(9Z-octadecenoyl)-glycerol + ATP = 2-(9Z-octadecenoyl)-sn-glycero-3-phosphate + ADP + H(+) [RHEA:63328]
  1,2-dihexadecanoyl-sn-glycerol + ATP = 1,2-dihexadecanoyl-sn-glycero-3-phosphate + ADP + H(+) [RHEA:63324]
Member: diacylglycerol O-acyltransferase (EC 2.3.1.20); retinol O-fatty-acyltransferase (EC 2.3.1.76). Genes: H920_08008 (A0A091DK34)
  1,2-di-(9Z-octadecenoyl)-sn-glycerol + hexadecanoyl-CoA = 1,2-di-(9Z)-octadecenoyl-3-hexadecanoyl-sn-glycerol + CoA [RHEA:38163]
  2,3-di-(9Z)-octadecenoyl-sn-glycerol + (9Z)-octadecenoyl-CoA = 1,2,3-tri-(9Z-octadecenoyl)-glycerol + CoA [RHEA:38439]
  1,3-di-(9Z-octadecenoyl)-glycerol + (9Z)-octadecenoyl-CoA = 1,2,3-tri-(9Z-octadecenoyl)-glycerol + CoA [RHEA:38435]
  an acyl-CoA + a 1,2-diacyl-sn-glycerol = a triacyl-sn-glycerol + CoA [RHEA:10868]
  all-trans-retinol + hexadecanoyl-CoA = all-trans-retinyl hexadecanoate + CoA [RHEA:38175]
  1-O-(9Z-octadecenyl)-glycerol + (9Z)-octadecenoyl-CoA = 1-O-(9Z-octadecyl)-3-(9Z-octadecenoyl)-glycerol + CoA [RHEA:55340]
  hexadecane-1,2-diol + 2 hexadecanoyl-CoA = 1,2-O,O-dihexadecanoyl-1,2-hexadecanediol + 2 CoA [RHEA:38211]
  2-(9Z-octadecenoyl)-glycerol + (9Z)-octadecenoyl-CoA = 1,2-di-(9Z-octadecenoyl)-sn-glycerol + CoA [RHEA:37911]
  1-(9Z-octadecenoyl)-glycerol + (9Z)-octadecenoyl-CoA = 1,2-di-(9Z-octadecenoyl)-glycerol + CoA [RHEA:37915]
  1,2-di-(9Z-octadecenoyl)-sn-glycerol + (9Z)-octadecenoyl-CoA = 1,2,3-tri-(9Z-octadecenoyl)-glycerol + CoA [RHEA:38219]
  hexadecan-1-ol + hexadecanoyl-CoA = hexadecyl hexadecanoate + CoA [RHEA:38167]
  hexadecane-1,2-diol + hexadecanoyl-CoA = 2-hydroxyhexadecyl hexadecanoate + CoA [RHEA:38171]
  1-octadecanoyl-2-(5Z,8Z,11Z,14Z-eicosatetraenoyl)-sn-glycerol + (9Z)-octadecenoyl-CoA = 1-octadecanoyl-2-(5Z,8Z,11Z,14Z)-eicosatetraenoyl-3-(9Z)-octadecenoyl-sn-glycerol + CoA [RHEA:38307]
  1-O-(9Z-octadecyl)-3-(9Z-octadecenoyl)-glycerol + (9Z)-octadecenoyl-CoA = 1-O-(9Z-octadecenyl)-2,3-di-(9Z-octadecenoyl)glycerol + CoA [RHEA:55344]
  13-cis-retinol + hexadecanoyl-CoA = 13-cis-retinyl hexadecanoate + CoA [RHEA:55296]
  2-(9Z-octadecenoyl)-glycerol + hexadecanoyl-CoA = 1-hexadecanoyl-2-(9Z-octadecenoyl)-sn-glycerol + CoA [RHEA:38071]
  all-trans-retinol + an acyl-CoA = an all-trans-retinyl ester + CoA [RHEA:11488]
  1,2-di-(9Z-octadecenoyl)-glycerol + (9Z)-octadecenoate + H(+) = 1,2,3-tri-(9Z-octadecenoyl)-glycerol + H2O [RHEA:38379]
Member: diacylglycerol kinase (ATP) (EC 2.7.1.107). Genes: H920_15924 (A0A091DIN9)
  1,2-di-(9Z-octadecenoyl)-sn-glycerol + ATP = 1,2-di-(9Z-octadecenoyl)-sn-glycero-3-phosphate + ADP + H(+) [RHEA:40327]
  a 1,2-diacyl-sn-glycerol + ATP = a 1,2-diacyl-sn-glycero-3-phosphate + ADP + H(+) [RHEA:10272]
Member: diacylglycerol kinase (ATP) (EC 2.7.1.107); acylglycerol kinase (EC 2.7.1.94); ceramide kinase (EC 2.7.1.138). Genes: H920_08457 (A0A091DIL2)
  1,2-di-(9Z-octadecenoyl)-sn-glycerol + ATP = 1,2-di-(9Z-octadecenoyl)-sn-glycero-3-phosphate + ADP + H(+) [RHEA:40327]
  a 1,2-diacyl-sn-glycerol + ATP = a 1,2-diacyl-sn-glycero-3-phosphate + ADP + H(+) [RHEA:10272]
  a monoacylglycerol + ATP = a monoacyl-sn-glycero-3-phosphate + ADP + H(+) [RHEA:19293]
  a 1-acyl-sn-glycerol + ATP = a 1-acyl-sn-glycero-3-phosphate + ADP + H(+) [RHEA:33747]
  1-(5Z,8Z,11Z,14Z-eicosatetraenoyl)-sn-glycerol + ATP = 1-(5Z,8Z,11Z,14Z-eicosatetraenoyl)-sn-glycero-3-phosphate + ADP + H(+) [RHEA:43328]
  an N-acylsphing-4-enine + ATP = an N-acylsphing-4-enine 1-phosphate + ADP + H(+) [RHEA:17929]
  1-(9Z-octadecenoyl)-sn-glycerol + ATP = 1-(9Z-octadecenoyl)-sn-glycero-3-phosphate + ADP + H(+) [RHEA:41079]
  1-hexadecanoyl-sn-glycerol + ATP = 1-hexadecanoyl-sn-glycero-3-phosphate + ADP + H(+) [RHEA:43308]
  N-(hexanoyl)sphing-4-enine + ATP = N-hexanoylsphing-4-enine 1-phosphate + ADP + H(+) [RHEA:43312]
  2-(5Z,8Z,11Z,14Z-eicosatetraenoyl)-glycerol + ATP = 2-(5Z,8Z,11Z,14Z-eicosatetraenoyl)-sn-glycero-3-phosphate + ADP + H(+) [RHEA:43316]
  a 2-acylglycerol + ATP = a 2-acyl-sn-glycerol 3-phosphate + ADP + H(+) [RHEA:39847]

Pathway: glycerolipid metabolism (lipid metabolism) in Fukomys damarensis.
